One subsystem of 2494702.15 (emmamglass/ProbioticsAndWomensHealth), a genome-scale metabolic model of Enterobacter huaxiensis: 38 reactions.
The model file names no subsystems; reactions are grouped by the subsystem or pathway that their identifiers have in BiGG, VMH, KEGG or MetaCyc, so a group may be only a fragment of its pathway.

1. Trans-Rxnbwi-115572.Ce.Maizeexp.Guanine_Guanine
   Guanine [extracellular] + H+ [extracellular] <=> H+ [cytosol] + Guanine [cytosol]

2. Cotransport of L-phenylalanine and H+
   2 L-Phenylalanine [extracellular] + 2 H+ [extracellular] <=> 2 L-Phenylalanine [cytosol] + 2 H+ [cytosol]

3. Riboflavin reversible mitochondrial transport
   Riboflavin [extracellular] <=> Riboflavin [cytosol]

4. Cotransport of L-methionine and H+
   2 L-Methionine [extracellular] + 2 H+ [extracellular] <=> 2 L-Methionine [cytosol] + 2 H+ [cytosol]

5. Vitamin B6 Transport (Plasma Membrane)
   Pyridoxol [extracellular] <=> Pyridoxol [cytosol]

6. Rxnbwi-115367.Ce
   Co2+ [extracellular] + H2O [extracellular] + ATP [cytosol] <=> ADP [cytosol] + Phosphate [cytosol] + H+ [cytosol] + Co2+ [cytosol]

7. Light_rxn_2
   3 Phosphate [extracellular] + 3 ADP [cytosol] + 14 H+ [extracellular] <=> 3 H2O [cytosol] + 3 ATP [cytosol] + 11 H+ [cytosol]

8. Mg2+-Importing Atpase, EC 3.6.3.2, 7.2.2.m
   H2O [extracellular] + ATP [cytosol] + Mg [extracellular] => ADP [cytosol] + Phosphate [cytosol] + H+ [cytosol] + Mg [cytosol]

9. Cotransport of L-leucine and H+
   2 H+ [extracellular] + 2 L-Leucine [extracellular] <=> 2 H+ [cytosol] + 2 L-Leucine [cytosol]

10. TRANS-RXN0-240.cp
   BIOT [extracellular] <=> BIOT [cytosol]

11. Abc-Type Manganese Permease Complex, EC 3.6.3.35, 3.A.1.15.-, 7.2.2.c
   Mn2+ [extracellular] + H2O [extracellular] + ATP [cytosol] <=> Mn2+ [cytosol] + ADP [cytosol] + Phosphate [cytosol] + H+ [cytosol]

12. Chloride/Proton Antiport
   2 Cl- [extracellular] + H+ [extracellular] <=> H+ [cytosol] + 2 Cl- [cytosol]

13. Thiamine transport via diffusion (extracellular to periplasm)
   Thiamin [extracellular] <=> Thiamin [cytosol]

14. L-tyrosine transport via diffusion (extracellular to periplasm)
   L-Tyrosine [extracellular] <=> L-Tyrosine [cytosol]

15. Choline Transport Via Abc System
   Choline [extracellular] + H2O [extracellular] + ATP [cytosol] => ADP [cytosol] + Phosphate [cytosol] + H+ [cytosol] + Choline [cytosol]

16. choline transport via proton symport (periplasm)
   H+ [extracellular] + Choline [extracellular] <=> H+ [cytosol] + Choline [cytosol]

17. Nitrogen exchange, diffusion
   N2 [extracellular] <=> N2 [cytosol]

18. tryptophan uptake
   L-Tryptophan [extracellular] <=> L-Tryptophan [cytosol]

19. Light_rxn_1
   2 NADPH [cytosol] + O2 [cytosol] + 14 H+ [cytosol] => 2 H2O [extracellular] + 2 NADP [cytosol] + 12 H+ [extracellular]

20. Potassium uptake, EC 1.A.1.-.-
   K+ [extracellular] <=> K+ [cytosol]

21. calcium efflux  via ABC system, EC 3.6.3.-, 3.6.3.8, 7.2.2.h
   H2O [extracellular] + ATP [cytosol] + Ca2+ [extracellular] <=> ADP [cytosol] + Phosphate [cytosol] + Ca2+ [cytosol] + H+ [cytosol]

22. L-lysine transport in via proton symport (periplasm)
   L-Lysine [extracellular] + H+ [extracellular] <=> L-Lysine [cytosol] + H+ [cytosol]

23. Folate Transport Via Proton Simport
   Folate [extracellular] + H+ [extracellular] <=> H+ [cytosol] + Folate [cytosol]

24. L-threonine  via sodium symport (periplasm)
   L-Threonine [extracellular] + Na+ [extracellular] <=> L-Threonine [cytosol] + Na+ [cytosol]

25. Cotransport of L-glycine and H+
   2 Glycine [extracellular] + 2 H+ [extracellular] <=> 2 Glycine [cytosol] + 2 H+ [cytosol]

26. iron transport from ferric-dicitrate via ABC system (periplasm)
   Fe(III)dicitrate [extracellular] + H2O [extracellular] + ATP [cytosol] <=> ADP [cytosol] + Phosphate [cytosol] + 13 H+ [cytosol] + 2 Citrate [cytosol] + fe3 [cytosol]

27. Cotransport of L-cysteine and H+
   2 H+ [extracellular] + 2 L-Cysteine [extracellular] <=> 2 H+ [cytosol] + 2 L-Cysteine [cytosol]

28. sodium independent glutamine/arginine exchange
   L-Arginine [extracellular] + L-Glutamine [extracellular] <=> L-Arginine [cytosol] + L-Glutamine [cytosol]

29. -
   L-Glutamate [extracellular] + L-Proline [extracellular] <=> L-Glutamate [cytosol] + L-Proline [cytosol]

30. Cotransport of L-alanine and H+
   2 L-Alanine [extracellular] + 2 H+ [extracellular] <=> 2 L-Alanine [cytosol] + 2 H+ [cytosol]

31. Cotransport of L-serine and H+
   2 L-Serine [extracellular] + 2 H+ [extracellular] <=> 2 L-Serine [cytosol] + 2 H+ [cytosol]

32. Trans-Rxnavi-26408.Ce.Brachyexp.Threo-Ds-Iso-Citrate_Threo-Ds-Iso-Citrate
   D-threo-Isocitric acid [extracellular] <=> D-threo-Isocitric acid [cytosol]

33. Asparagine/Na+ symporter
   L-Asparagine [extracellular] + Na+ [extracellular] <=> L-Asparagine [cytosol] + Na+ [cytosol]

34. Aspartate:Na+ symporter
   L-Aspartate [extracellular] + Na+ [extracellular] <=> L-Aspartate [cytosol] + Na+ [cytosol]

35. Cotransport of L-histidine and H+
   2 H+ [extracellular] + 2 L-Histidine [extracellular] <=> 2 H+ [cytosol] + 2 L-Histidine [cytosol]

36. L-Isoleucine Transport In Via Sodium Symport
   L-Isoleucine [extracellular] + Na+ [extracellular] <=> L-Isoleucine [cytosol] + Na+ [cytosol]

37. L-Valine Transport In Via Sodium Symport
   L-Valine [extracellular] + Na+ [extracellular] <=> L-Valine [cytosol] + Na+ [cytosol]

38. Nicotinamide Transport
   Nicotinamide [extracellular] <=> Nicotinamide [cytosol]

Subsystem: Transport